# Protein biosynthesis > translation initiation > Pre-Initiation Complex (PIC) module > eIF1 PIC assembly factor activity > assembly factor (eIF1A)

Organism: Zea mays
Source: MapMan bin assignment (MapMan store resource 537)

Genes assigned to this bin (3):
- LOC107548100 (Nucleic acid-binding OB-fold-like protein)
- LOC100282617 (eukaryotic translation initiation factor 1A)
- LOC100273317 (uncharacterized LOC100273317)

Identifier: 17.3.1.1.2
Parent bin: Protein biosynthesis > translation initiation > Pre-Initiation Complex (PIC) module > eIF1 PIC assembly factor activity
